Organism: Zea mays
Source: MapMan bin assignment (MapMan store resource 537)

Genes assigned to this bin (1):
- LOC100285014 (uncharacterized LOC100285014)

MapMan bin: RNA processing > pre-RNA splicing > spliceosome assembly and disassembly > assembly factor (GEMIN2)
Identifier: 16.1.5.2
Parent bin: RNA processing > pre-RNA splicing > spliceosome assembly and disassembly
